CDP-diacylglycerol biosynthesis II

Organism: Miscanthus sinensis
Source: MsinensisCyc enzyme list, placed on PMN pathways by enzyme name (computationally predicted pathway/genome database)

Reaction steps:
1. glycerone phosphate + NAD(P)H + H+ => sn-glycerol 3-phosphate + NAD(P)+ (EC 1.1.1.94; GLYC3PDEHYDROGBIOSYN-RXN)
   no enzyme is linked to this step in the database
2. an acyl-[acyl-carrier protein] + sn-glycerol 3-phosphate => a 2-lysophosphatidate + a soluble [acyl-carrier protein] (EC 2.3.1.15; RXN-10462)
   enzyme: acyl-acp:sn-glycerol-3-phosphate 1-O-acyltransferase, encoded by Misin06G209100, Misin08G008200, MisinT075700, Misin02G464400, Misin06G331500, Misin06G091200, Misin05G113800, Misin05G136300, Misin05G200400, Misin05G333500, Misin15G136900, Misin02G078600, Misin02G259500, Misin01G077100, Misin01G227500, Misin04G307700, Misin01G260000, Misin02G219800, Misin02G003300, Misin01G372000, Misin01G018600, Misin10G191100, Misin01G472200, Misin03G283800, Misin14G128100, Misin17G160100, Misin17G164800, Misin17G206200, Misin16G162300
3. a 2-lysophosphatidate + an acyl-[acyl-carrier protein] => a phosphatidate + a soluble [acyl-carrier protein] (EC 2.3.1.51; 1-ACYLGLYCEROL-3-P-ACYLTRANSFER-RXN)
   no enzyme is linked to this step in the database
4. CTP + a phosphatidate + H+ => a CDP-diacylglycerol + diphosphate (EC 2.7.7.41; CDPDIGLYSYN-RXN)
   enzyme: CTP:phosphatidate cytidyltransferase, encoded by Misin07G024800, Misin08G021400, Misin06G079900, Misin06G268500, Misin05G277300, Misin05G087200, Misin04G150100, Misin10G128700, Misin09G150900, Misin06G080200, Misin03G139100, Misin09G150700

Genes (41): Misin06G209100, Misin08G008200, MisinT075700, Misin02G464400, Misin06G331500, Misin06G091200, Misin05G113800, Misin05G136300, Misin05G200400, Misin05G333500, Misin15G136900, Misin02G078600, Misin02G259500, Misin01G077100, Misin01G227500, Misin04G307700, Misin01G260000, Misin02G219800, Misin02G003300, Misin01G372000, Misin01G018600, Misin10G191100, Misin01G472200, Misin03G283800, Misin14G128100, Misin17G160100, Misin17G164800, Misin17G206200, Misin16G162300, Misin07G024800, Misin08G021400, Misin06G079900, Misin06G268500, Misin05G277300, Misin05G087200, Misin04G150100, Misin10G128700, Misin09G150900, Misin06G080200, Misin03G139100, Misin09G150700

Identifier: PWY0-1319
Pathway class: CDP-diacylglycerol Biosynthesis
Part of: phosphatidylglycerol biosynthesis I (plastidic)
Linked pathways: glycerone phosphate -> glycolysis I (from glucose 6-phosphate); a CDP-diacylglycerol -> cardiolipin biosynthesis I -> phosphatidylserine and phosphatidylethanolamine biosynthesis I
Evidence in the reference record: experimental

Summary (from the reference record of this pathway):
This pathway occurs in the plastid. It supplies CDP-diacylglycerol for phosphatidylglycerol biosynthesis. Plastid envelop and thylakoid membranes are predominated by glycolipids. Phosphatidylglycerol is the the only phospholipid found in chloroplast thylakoids, and is critical for the structural and functional integrity of the thylakoid membranes. Note that this pathway is different from CDP-diacylglycerol biosynthesis I. For the two acyl transfer reactions, the acyl donors are acyl-ACP, not acyl-CoA. In this pathway, phosphatidylglycerol is assembled de novo from the newly synthesized fatty acids (acyl-ACPs) within the plastid. It is also referred as the prokaryotic pathway. In Arabidopsis, this pathway accounts for about 85% of phosphatidylglycerol in the plastid.
